Propanoyl-CoA degradation in Magnetococcus marinus MC-1

Class: Metabolic intermediate metabolism. Proteins placed by automatic annotation (unreviewed entries).

Sub-pathway: succinyl-CoA from propanoyl-CoA
Step 1 of 3: propionyl-CoA carboxylase (EC 6.4.1.3). Genes: Mmc1_0385 (A0L4L8)
  propanoyl-CoA + hydrogencarbonate + ATP = (S)-methylmalonyl-CoA + ADP + phosphate + H(+) [RHEA:23720]
